Alanine and Aspartate Metabolism in Thermovibrio ammonificans HB 1
Subsystem of EMBL GEMs Thermovibrio ammonificans HB 1, a genome-scale metabolic model of Thermovibrio ammonificans HB 1. It holds 5 reactions and 7 genes.
The model file names no subsystems; reactions are grouped by the subsystem or pathway that their identifiers have in BiGG, VMH, KEGG or MetaCyc, so a group may be only a fragment of its pathway.

1. Alanine racemase (ALAR), EC 5.1.1.1
   L-Alanine <=> D-Alanine  (cytosol)
   Genes: WP_013537090.1

2. L-alanine transaminase (ALATA_L), EC 2.6.1.2
   2-Oxoglutarate + L-Alanine <=> L-Glutamate + Pyruvate  (cytosol)
   Genes: WP_013536950.1 or WP_013537316.1

3. Aspartate transaminase (ASPTA), EC 2.6.1.1
   2-Oxoglutarate + L-Aspartate <=> L-Glutamate + Oxaloacetate  (cytosol)
   Genes: WP_013537316.1 or WP_013537347.1 or WP_013537432.1

4. E L-alanine-alpha-keto acid aminotransferase (ASPTA6), EC 2.6.1.12
   L-Alanine + Oxaloacetate <=> L-Aspartate + Pyruvate  (cytosol)
   Genes: WP_013536986.1

5. L-aspartate oxidase (ASPO1), EC 1.4.3.2
   L-Aspartate + H2O + O2 => Hydrogen peroxide + Ammonium + Oxaloacetate  (cytosol)
   Genes: WP_013537467.1

Genes: WP_013537090.1, WP_013536950.1, WP_013537316.1, WP_013537467.1, WP_013537347.1, WP_013537432.1, WP_013536986.1